Atrazine degradation in Nectria haematococca (strain 77-13-4 / ATCC MYA-4622 / FGSC 9596 / MPVI)
Subsystem of Path2Models BMID000000141329, a genome-scale metabolic model of Nectria haematococca (strain 77-13-4 / ATCC MYA-4622 / FGSC 9596 / MPVI). It holds 1 reaction and 1 gene.
The model assigns no subsystems; reactions are grouped by the KEGG pathway of their KEGG reaction, so a group may be only a fragment of its pathway. Arrows are two-way because the pipeline did not curate directions.

- 2 H(+) + urea + H2O <-> CO(2) + 2 NH4(+) in the intracellular. Urea amidohydrolase (EC 3.5.1.5), encoded by NECHADRAFT_65875.